Pathway: Styrene degradation - Salinicoccus halodurans
KEGG pathway shv00643
Organism: Salinicoccus halodurans (Prokaryotes > Bacteria > Bacilli > Salinicoccus)
The steps and any description are KEGG's general ones. This genome's genes are matched to them by orthology.
Class: Metabolism > Xenobiotics biodegradation and metabolism

## Reactions
* Lactoyl-CoA => (S)-Lactate. Lactoyl-CoA + Acetate <=> (S)-Lactate + Acetyl-CoA (R05508, EC 2.8.3.1). Catalysed by propionate CoA-transferase: AAT16_08950.
* Acrylamide => Acrylic acid. Acrylic acid + Ammonia <=> Acrylamide + H2O (R05551, EC 3.5.1.4). Catalysed by amidase: AAT16_00630, AAT16_11855.
* 3-Vinylcatechol => 2-Hydroxy-6-oxoocta-2,4,7-trienoate. 3-Vinylcatechol + Oxygen <=> 2-Hydroxy-6-oxoocta-2,4,7-trienoate (R05404, EC 1.13.11.2). Catalysed by catechol 2,3-dioxygenase: AAT16_09320.
* 2-Phenylacetamide => Phenylacetic acid. 2-Phenylacetamide + H2O <=> Phenylacetic acid + Ammonia (R02540, EC 3.5.1.4). Catalysed by amidase: AAT16_00630, AAT16_11855.
